L-arginine biosynthesis in Zavarzinia aquatilis

Class: Amino-acid biosynthesis. Proteins placed by automatic annotation (unreviewed entries).

Sub-pathway: N(2)-acetyl-L-ornithine from L-glutamate
Step 1 of 4: amino-acid N-acetyltransferase (EC 2.3.1.1); glutamate N-acetyltransferase (EC 2.3.1.35). Genes: argJ (DKG74_08215, A0A317ECX3)
  L-glutamate + acetyl-CoA = N-acetyl-L-glutamate + CoA + H(+) [RHEA:24292]
  N(2)-acetyl-L-ornithine + L-glutamate = N-acetyl-L-glutamate + L-ornithine [RHEA:15349]
Step 2 of 4: acetylglutamate kinase (EC 2.7.2.8). Genes: argB (DKG74_08695, A0A317ED39)
  N-acetyl-L-glutamate + ATP = N-acetyl-L-glutamyl 5-phosphate + ADP [RHEA:14629]
Step 3 of 4: N-acetyl-gamma-glutamyl-phosphate reductase (EC 1.2.1.38). Genes: argC (DKG74_11260, A0A317E7R4)
  N-acetyl-L-glutamate 5-semialdehyde + phosphate + NADP(+) = N-acetyl-L-glutamyl 5-phosphate + NADPH + H(+) [RHEA:21588]
Step 4 of 4: acetylornithine transaminase (EC 2.6.1.11). Genes: argD (DKG74_12180, A0A317E8U0)
  N(2)-acetyl-L-ornithine + 2-oxoglutarate = N-acetyl-L-glutamate 5-semialdehyde + L-glutamate [RHEA:18049]

Sub-pathway: carbamoyl phosphate from bicarbonate
Step 1 of 1: carbamoyl-phosphate synthase (glutamine-hydrolyzing) (EC 6.3.5.5). Genes: carA (DKG74_01585, A0A317EGF8)
  hydrogencarbonate + L-glutamine + 2 ATP + H2O = carbamoyl phosphate + L-glutamate + 2 ADP + phosphate + 2 H(+) [RHEA:18633]
  L-glutamine + H2O = L-glutamate + NH4(+) [RHEA:15889]
Step 1 of 1: carbamoyl-phosphate synthase (glutamine-hydrolyzing) (EC 6.3.5.5); carbamoyl-phosphate synthase (ammonia) (EC 6.3.4.16). Genes: carB (DKG74_01580, A0A317EG11)
  hydrogencarbonate + L-glutamine + 2 ATP + H2O = carbamoyl phosphate + L-glutamate + 2 ADP + phosphate + 2 H(+) [RHEA:18633]
  hydrogencarbonate + NH4(+) + 2 ATP = carbamoyl phosphate + 2 ADP + phosphate + 2 H(+) [RHEA:18029]

Sub-pathway: L-arginine from L-ornithine and carbamoyl phosphate
Step 2 of 3: argininosuccinate synthase (EC 6.3.4.5). Genes: argG (DKG74_16040, A0A317E0L9)
  L-citrulline + L-aspartate + ATP = 2-(N(omega)-L-arginino)succinate + AMP + diphosphate + H(+) [RHEA:10932]
Step 3 of 3: argininosuccinate lyase (EC 4.3.2.1). Genes: argH (DKG74_04995, A0A317EEA8)
  2-(N(omega)-L-arginino)succinate = fumarate + L-arginine [RHEA:24020]
